Organism: Paenibacillus glucanolyticus. Proteins placed by automatic annotation (unreviewed entries).

Member: D-alanine--D-alanine ligase (EC 6.3.2.4). Genes: ddl (AWU65_29165, A0A163F3Y8), ddl (AWU65_13860, A0A163K1C3)
  2 D-alanine + ATP = D-alanyl-D-alanine + ADP + phosphate + H(+) [RHEA:11224]
Member: UDP-N-acetylmuramate dehydrogenase (EC 1.3.1.98). Genes: murB (AWU65_25950, A0A163E1N2), murB (AWU65_18235, A0A163L1D2)
  UDP-N-acetyl-alpha-D-muramate + NADP(+) = UDP-N-acetyl-3-O-(1-carboxyvinyl)-alpha-D-glucosamine + NADPH + H(+) [RHEA:12248]
Member: glutamate racemase (EC 5.1.1.3). Genes: murI (AWU65_28350, A0A163ESH4), murI (AWU65_29025, A0A163F2R5)
  L-glutamate = D-glutamate [RHEA:12813]
Member: UDP-N-acetylmuramoyl-L-alanine--D-glutamate ligase (EC 6.3.2.9). Genes: murD (AWU65_18220, A0A163L193)
  UDP-N-acetyl-alpha-D-muramoyl-L-alanine + D-glutamate + ATP = UDP-N-acetyl-alpha-D-muramoyl-L-alanyl-D-glutamate + ADP + phosphate + H(+) [RHEA:16429]
Member: UDP-N-acetylglucosamine 1-carboxyvinyltransferase (EC 2.5.1.7). Genes: murA (AWU65_07870, A0A163I7Z3), murA (AWU65_10465, A0A163J2G6), murA (AWU65_18240, A0A163L1D9)
  phosphoenolpyruvate + UDP-N-acetyl-alpha-D-glucosamine = UDP-N-acetyl-3-O-(1-carboxyvinyl)-alpha-D-glucosamine + phosphate [RHEA:18681]
Member: UDP-N-acetylmuramate--L-alanine ligase (EC 6.3.2.8). Genes: murC (AWU65_16760, A0A163KRU2)
  UDP-N-acetyl-alpha-D-muramate + L-alanine + ATP = UDP-N-acetyl-alpha-D-muramoyl-L-alanine + ADP + phosphate + H(+) [RHEA:23372]
Member: UDP-N-acetylmuramoyl-L-alanyl-D-glutamate--2,6-diaminopimelate ligase (EC 6.3.2.13). Genes: murE (AWU65_18205, A0A163L149)
  UDP-N-acetyl-alpha-D-muramoyl-L-alanyl-D-glutamate + meso-2,6-diaminopimelate + ATP = UDP-N-acetyl-alpha-D-muramoyl-L-alanyl-gamma-D-glutamyl-meso-2,6-diaminopimelate + ADP + phosphate + H(+) [RHEA:23676]
Member: UDP-N-acetylmuramoyl-tripeptide--D-alanyl-D-alanine ligase (EC 6.3.2.10). Genes: murF (AWU65_18210, A0A163L160)
  D-alanyl-D-alanine + UDP-N-acetyl-alpha-D-muramoyl-L-alanyl-gamma-D-glutamyl-meso-2,6-diaminopimelate + ATP = UDP-N-acetyl-alpha-D-muramoyl-L-alanyl-gamma-D-glutamyl-meso-2,6-diaminopimeloyl-D-alanyl-D-alanine + ADP + phosphate + H(+) [RHEA:28374]
Member: phospho-N-acetylmuramoyl-pentapeptide-transferase (EC 2.7.8.13). Genes: mraY (AWU65_18215, A0A162EMH0), mraY (AWU65_21975, A0A163LSB2)
  UDP-N-acetyl-alpha-D-muramoyl-L-alanyl-gamma-D-glutamyl-meso-2,6-diaminopimeloyl-D-alanyl-D-alanine + di-trans,octa-cis-undecaprenyl phosphate = di-trans,octa-cis-undecaprenyl diphospho-N-acetyl-alpha-D-muramoyl-L-alanyl-D-glutamyl-meso-2,6-diaminopimeloyl-D-alanyl-D-alanine + UMP [RHEA:28386]
Member: undecaprenyldiphospho-muramoylpentapeptide beta-N-acetylglucosaminyltransferase (EC 2.4.1.227). Genes: murG (AWU65_01295, A0A163DK96), murG (AWU65_18230, A0A163L1C1)
  di-trans,octa-cis-undecaprenyl diphospho-N-acetyl-alpha-D-muramoyl-L-alanyl-D-glutamyl-meso-2,6-diaminopimeloyl-D-alanyl-D-alanine + UDP-N-acetyl-alpha-D-glucosamine = di-trans,octa-cis-undecaprenyl diphospho-[N-acetyl-alpha-D-glucosaminyl-(1->4)]-N-acetyl-alpha-D-muramoyl-L-alanyl-D-glutamyl-meso-2,6-diaminopimeloyl-D-alanyl-D-alanine + UDP + H(+) [RHEA:31227]
Other members. Genes: murE (AWU65_25775, A0A163DZS2), amj (AWU65_27705, A0A163ELM1), AWU65_28770 (A0A163F0C6), AWU65_10250 (A0A163J0E3), AWU65_18615 (A0A163L3S5), AWU65_19895 (A0A163LDH0), AWU65_18550 (A0A163MJV3), AWU65_02295 (A0A165SCE6)

Pathway: peptidoglycan biosynthesis (cell wall biogenesis) in Paenibacillus glucanolyticus.
